Tricarboxylic acid cycle in Thermodesulfobium acidiphilum

Class: Carbohydrate metabolism. Proteins placed by automatic annotation (unreviewed entries).

Sub-pathway: succinate from succinyl-CoA (ligase route)
Step 1 of 1: succinate--CoA ligase (ADP-forming) (EC 6.2.1.5); succinate--CoA ligase (GDP-forming) (EC 6.2.1.4). Genes: sucD (TDSAC_0770, A0A2R4VZZ6)
  succinate + ATP + CoA = succinyl-CoA + ADP + phosphate [RHEA:17661]
  GTP + succinate + CoA = succinyl-CoA + GDP + phosphate [RHEA:22120]

Sub-pathway: fumarate from succinate (eukaryal route)
Step 1 of 1: succinate dehydrogenase (EC 1.3.5.1). Genes: TDSAC_0180 (A0A2R4VYF5)
  a quinone + succinate = fumarate + a quinol [RHEA:40523]
